Lipid metabolism > phytosterol metabolism
Chenopodium quinoa, MapMan bin assignment (MapMan store resource 546)

Identifier: 5.5
Parent bin: Lipid metabolism
Child terms with annotated genes: Lipid metabolism > phytosterol metabolism > plant sterol pathway (34); Lipid metabolism > phytosterol metabolism > phytosterol C4-demethylation complex (17); Lipid metabolism > phytosterol metabolism > phytosterol glycosylation (8); Lipid metabolism > phytosterol metabolism > phytosterol esterification (11); Lipid metabolism > phytosterol metabolism > phytosterol homeostasis (2)

Lipid metabolism > phytosterol metabolism > plant sterol pathway (34):
- aur62032039-ra
- aur62035816-ra
- aur62036512-ra
- aur62041416-ra
- aur62036590-ra
- aur62032713-ra
- aur62013876-ra
- aur62027541-ra
- aur62035814-ra
- aur62001341-ra
- aur62025596-ra
- aur62035811-ra
- aur62033583-ra
- aur62018172-ra
- aur62023083-ra
- aur62035815-ra
- aur62007268-ra
- aur62036718-ra
- aur62023373-ra
- aur62015201-ra
- aur62011188-ra
- aur62027540-ra
- aur62009016-ra
- aur62013297-ra
- aur62009400-ra
- aur62031173-ra
- aur62044644-ra
- aur62038204-ra
- aur62018731-ra
- aur62025664-ra
- aur62001384-ra
- aur62013783-ra
- aur62014967-ra
- aur62017664-ra

Lipid metabolism > phytosterol metabolism > phytosterol C4-demethylation complex (17):
- aur62002350-ra
- aur62010519-ra
- aur62017380-ra
- aur62020046-ra
- aur62022390-ra
- aur62023839-ra
- aur62026091-ra
- aur62032065-ra
- aur62032066-ra
- aur62032068-ra
- aur62032072-ra
- aur62032675-ra
- aur62032682-ra
- aur62033540-ra
- aur62033541-ra
- aur62034309-ra
- aur62043104-ra

Lipid metabolism > phytosterol metabolism > phytosterol glycosylation (8):
- aur62000371-ra
- aur62006726-ra
- aur62008882-ra
- aur62013593-ra
- aur62013600-ra
- aur62026689-ra
- aur62026696-ra
- aur62031826-ra

Lipid metabolism > phytosterol metabolism > phytosterol esterification (11):
- aur62012794-ra
- aur62021860-ra
- aur62012787-ra
- aur62012792-ra
- aur62015913-ra
- aur62024757-ra
- aur62008763-ra
- aur62021865-ra
- aur62025474-ra
- aur62024756-ra
- aur62015914-ra

Lipid metabolism > phytosterol metabolism > phytosterol homeostasis (2):
- aur62006957-ra
- aur62000605-ra
